Gut microbiome atlas model msp_0566: genome-scale metabolic model of unclassified Clostridiales 5 (metagenomic species pangenome msp_0566)
An automatically built model of a metagenomic species pangenome from the Human Gut Microbiome Atlas. It has no gene rules.

The model has 1314 reactions, 1374 metabolites and 0 genes. Metabolites by compartment: cytosol 1237, boundary 136, extracellularC 1.
The model file names no subsystems; reactions are grouped by the subsystem or pathway that their identifiers have in BiGG, VMH, KEGG or MetaCyc, so a group may be only a fragment of its pathway.

Subsystems (reactions, genes):
- Reactions with no subsystem: 396, 0
- Transport: 147, 0
- Exchange and demand reactions: 127, 0
- Purine metabolism: 43, 0
- Pyrimidine metabolism: 39, 0
- Cysteine and methionine metabolism: 29, 0
- Arginine and proline metabolism: 20, 0
- Glycolysis / Gluconeogenesis: 18, 0
- Phenylalanine, tyrosine and tryptophan biosynthesis: 18, 0
- Aminoacyl-tRNA biosynthesis: 18, 0
- Fatty acid biosynthesis: 17, 0
- Terpenoid backbone biosynthesis: 16, 0
- Glycine, serine and threonine metabolism: 13, 0
- Fatty acid elongation: 13, 0
- Lysine biosynthesis: 12, 0
- Valine, leucine and isoleucine biosynthesis: 12, 0
- Amino sugar and nucleotide sugar metabolism: 11, 0
- Starch and sucrose metabolism: 11, 0
- Alanine, aspartate and glutamate metabolism: 11, 0
- Pantothenate and CoA biosynthesis: 10, 0
- Porphyrin and chlorophyll metabolism: 10, 0
- Nicotinate and nicotinamide metabolism: 10, 0
- Thiamine metabolism: 10, 0
- Glycerolipid metabolism: 10, 0
- Histidine metabolism: 10, 0
- Peptidoglycan biosynthesis: 10, 0
- Pentose phosphate pathway: 9, 0
- Butanoate metabolism: 9, 0
- Benzoate degradation: 9, 0
- Drug metabolism - other enzymes: 9, 0
- Pyruvate metabolism: 8, 0
- Citrate cycle (TCA cycle): 8, 0
- Primary bile acid biosynthesis: 8, 0
- Methane metabolism: 7, 0
- Glycerophospholipid metabolism: 7, 0
- One carbon pool by folate: 7, 0
- alpha-Linolenic acid metabolism: 7, 0
- Galactose metabolism: 6, 0
- Streptomycin biosynthesis: 6, 0
- Phenylalanine metabolism: 6, 0
- Aminobenzoate degradation: 6, 0
- Chloroalkane and chloroalkene degradation: 6, 0
- Nitrogen metabolism: 5, 0
- Vitamin B6 metabolism: 5, 0
- Glyoxylate and dicarboxylate metabolism: 5, 0
- Fructose and mannose metabolism: 5, 0
- Valine, leucine and isoleucine degradation: 5, 0
- Fatty Acid Degradation: 4, 0
- Pentose and glucuronate interconversions: 4, 0
- Glutathione metabolism: 4, 0
- Lysine degradation: 4, 0
- Phosphonate and phosphinate metabolism: 4, 0
- Propanoate metabolism: 4, 0
- Sphingolipid metabolism: 4, 0
- Steroid hormone biosynthesis: 4, 0
- Limonene and pinene degradation: 4, 0
- Riboflavin metabolism: 3, 0
- Taurine and hypotaurine metabolism: 3, 0
- beta-Alanine metabolism: 3, 0
- D-Glutamine and D-glutamate metabolism: 3, 0
- Sulfur metabolism: 3, 0
- Ubiquinone and other terpenoid-quinone biosynthesis: 3, 0
- Folate biosynthesis: 3, 0
- Tryptophan metabolism: 3, 0
- Tyrosine metabolism: 3, 0
- Phenylpropanoid biosynthesis: 3, 0
- Nitrotoluene degradation: 3, 0
- Geraniol degradation: 3, 0
- D-Alanine metabolism: 2, 0
- Synthesis and degradation of ketone bodies: 2, 0
- Carbon fixation in photosynthetic organisms: 2, 0
- Biotin metabolism: 2, 0
- Inositol phosphate metabolism: 2, 0
- L-idonate degradation: 2, 0
- Cyanoamino acid metabolism: 2, 0
- Ascorbate and aldarate metabolism: 2, 0
- Selenocompound metabolism: 2, 0
- Chlorocyclohexane and chlorobenzene degradation: 2, 0
- Butirosin and neomycin biosynthesis: 2, 0
- Naphthalene degradation: 2, 0
- (aminomethyl)phosphonate degradation: 1, 0
- superoxide radicals degradation: 1, 0
- S-methyl-5-thio-alpha-D-ribose 1-phosphate degradation II: 1, 0
- Toluene degradation: 1, 0
- succinoglycan biosynthesis: 1, 0
- sedoheptulose bisphosphate bypass: 1, 0
- L-lysine biosynthesis I: 1, 0
- L-carnitine degradation II: 1, 0
- C5-Branched dibasic acid metabolism: 1, 0
- glycocholate metabolism (bacteria): 1, 0
- superpathway of seleno-compound metabolism: 1, 0
- Caprolactam degradation: 1, 0
- D-Arginine and D-ornithine metabolism: 1, 0
- lactose degradation II: 1, 0
- Ethylbenzene degradation: 1, 0
- Styrene degradation: 1, 0
- poly(ribitol phosphate) wall teichoic acid biosynthesis I (B. subtilis): 1, 0
- acetyl-CoA fermentation to butanoate II: 1, 0
- unsaturated, even numbered fatty acid beta-oxidation: 1, 0
- Biosynthesis of ansamycins: 1, 0
- long-chain fatty acid activation: 1, 0
- Ether lipid metabolism: 1, 0
- Glycosphingolipid biosynthesis - ganglio series: 1, 0
- Penicillin and cephalosporin biosynthesis: 1, 0
- UREA CYCLE: 1, 0
- vancomycin resistance I: 1, 0
- Biosynthesis of unsaturated fatty acids: 1, 0
- enterobacterial common antigen biosynthesis: 1, 0
- superpathway of fatty acid biosynthesis II (plant): 1, 0
- superpathway of branched chain amino acid biosynthesis: 1, 0
- superpathway of phospholipid biosynthesis I (bacteria): 1, 0
- fructoselysine and psicoselysine degradation: 1, 0
- ATP biosynthesis: 1, 0
- L-leucine degradation I: 1, 0

Biomass reaction Biomass_Bacteria: 54.613 H2O + 59.98 ATP + 0.001787 NAD + 4.5e-05 NADH + 0.000335 NADPH + 0.000112 NADP + 0.000168 CoA + 0.01128 NH3 + 0.000223 FAD + 0.000223 Pyridoxal phosphate + 0.000223 S-Adenosyl-L-methionine + 0.000279 Acetyl-CoA + 0.2557 L-Glutamate + 0.000223 Heme + 0.003008 Mn2+ + 0.5953 Glycine + 0.003008 Zn2+ + 0.4991 L-Alanine + 0.2091 GTP + 0.3334 L-Lysine + 0.2342 L-Aspartate + 0.000223 GSH + 0.00376 Sulfate + 0.2874 L-Arginine + 0.1298 CTP + 0.2557 L-Glutamine + 0.2097 L-Serine + 0.000223 TPP + 0.003008 Cu2+ + 0.1493 L-Methionine + 0.1401 UTP + 0.004512 Ca2+ + 0.05523 L-Tryptophan + 0.18 L-Phenylalanine + 0.134 L-Tyrosine + 3.1e-05 Malonyl-CoA + 9.8e-05 Succinyl-CoA + 0.08899 L-Cysteine + 0.000223 Tetrahydrofolate + 0.004512 Cl- + 0.4378 L-Leucine + 0.02481 dATP + 0.03327 Putrescine + 0.0921 L-Histidine + 0.000223 5-10-Methylenetetrahydrofolate + 0.2148 L-Proline + 0.2342 L-Asparagine + 0.003008 Co2+ + 0.4119 L-Valine + 0.2465 L-Threonine + 0.000223 10-Formyltetrahydrofolate + 0.000223 Chorismate + 0.000223 Riboflavin + 0.02561 dGTP + 0.007519 Mg + 0.006744 Spermidine + 0.2823 L-Isoleucine + 0.000223 5-Methyltetrahydrofolate + 0.02561 dCTP + 0.02481 TTP + 0.000223 Siroheme + 5.5e-05 Bactoprenyl diphosphate + 0.006767 Fe2+ + 0.006767 fe3 + 0.001345 two linked disacharide tripeptide murein units (uncrosslinked, middle of chain) + 0.000605 two disacharide linked murein units, tripeptide crosslinked tetrapeptide (A2pm->D-ala) (middle of chain) + 0.005381 two linked disacharide tetrapeptide murein units (uncrosslinked, middle of chain) + 0.005448 two disacharide linked murein units, tetrapeptide corsslinked tetrapeptide (A2pm->D-ala) (middle of chain) + 0.000673 three disacharide linked murein units (tetrapeptide crosslinked tetrapeptide (A2pm->D-ala) & tetrapeptide corsslinked tetrapeptide (A2pm->D-ala)) (middle of chain) => 59.81 ADP + 58.8062 Phosphate + 0.7498 PPi + 59.81 H+ + Biomass